Tetrahydrofolate biosynthesis in Saccharomyces arboricola H-6

Class: Cofactor biosynthesis. Proteins placed by automatic annotation (unreviewed entries).

Sub-pathway: 4-aminobenzoate from chorismate
Step 1 of 2: aminodeoxychorismate synthase (EC 2.6.1.85). Genes: SU7_3058 (J8LIM6)
  chorismate + L-glutamine = 4-amino-4-deoxychorismate + L-glutamate [RHEA:11672]

Sub-pathway: 7,8-dihydrofolate from 2-amino-4-hydroxy-6-hydroxymethyl-7,8-dihydropteridine diphosphate and 4-aminobenzoate
Step 1 of 2: dihydropteroate synthase (EC 2.5.1.15); 2-amino-4-hydroxy-6-hydroxymethyldihydropteridine diphosphokinase (EC 2.7.6.3); dihydroneopterin aldolase (EC 4.1.2.25). Genes: SU7_2866 (J8PJ14)
  (7,8-dihydropterin-6-yl)methyl diphosphate + 4-aminobenzoate = 7,8-dihydropteroate + diphosphate [RHEA:19949]
  6-hydroxymethyl-7,8-dihydropterin + ATP = (7,8-dihydropterin-6-yl)methyl diphosphate + AMP + H(+) [RHEA:11412]
  7,8-dihydroneopterin = 6-hydroxymethyl-7,8-dihydropterin + glycolaldehyde [RHEA:10540]

Not placed at a step:
Other members. Genes: SU7_3332 (J8Q1T3)
